A KEGG organism pathway
Organism: Pseudomonas viridinivis (Prokaryotes > Bacteria > other Gammaproteobacteria > Pseudomonas)
Projected from a reference pathway through KEGG orthologs, so not all of it need apply to this organism.
Only part of this genome's gene assignments is listed here.

Reactions:
  L-Tyrosine => L-Tyrosyl-tRNA(Tyr). ATP + L-Tyrosine + tRNA(Tyr) <=> AMP + Diphosphate + L-Tyrosyl-tRNA(Tyr) (R02918, EC 6.1.1.1). Catalysed by tyrosyl-tRNA synthetase: tyrS (AABC73_03875).
  L-Arginine => L-Arginyl-tRNA(Arg). ATP + L-Arginine + tRNA(Arg) <=> AMP + Diphosphate + L-Arginyl-tRNA(Arg) (R03646, EC 6.1.1.19). Catalysed by arginyl-tRNA synthetase: argS (AABC73_27215).
  L-Asparaginyl-tRNA(Asn) => L-Aspartyl-tRNA(Asn). L-Asparaginyl-tRNA(Asn) + L-Glutamate + Orthophosphate + ADP <=> L-Aspartyl-tRNA(Asn) + L-Glutamine + ATP + H2O (R04212, EC 6.3.5.6). Catalysed by aspartyl-tRNA(Asn)/glutamyl-tRNA(Gln) amidotransferase subunit B: gatB (AABC73_24145); aspartyl-tRNA(Asn)/glutamyl-tRNA(Gln) amidotransferase subunit C: gatC (AABC73_24135).
  Glutaminyl-tRNA => L-Glutamyl-tRNA(Gln). Glutaminyl-tRNA + L-Glutamate + Orthophosphate + ADP <=> L-Glutamyl-tRNA(Gln) + L-Glutamine + ATP + H2O (R03905, EC 6.3.5.7). Catalysed by aspartyl-tRNA(Asn)/glutamyl-tRNA(Gln) amidotransferase subunit B: gatB; aspartyl-tRNA(Asn)/glutamyl-tRNA(Gln) amidotransferase subunit C: gatC.
  Glycine => Glycyl-tRNA(Gly). ATP + Glycine + tRNA(Gly) <=> AMP + Diphosphate + Glycyl-tRNA(Gly) (R03654, EC 6.1.1.14). Catalysed by glycyl-tRNA synthetase alpha chain: glyQ (AABC73_00045).
  L-Lysine => L-Lysyl-tRNA. ATP + L-Lysine + tRNA(Lys) <=> AMP + Diphosphate + L-Lysyl-tRNA (R03658, EC 6.1.1.6). Catalysed by lysyl-tRNA synthetase, class II: lysS (AABC73_06615).
  L-Methionyl-tRNA + 10-Formyltetrahydrofolate <=> Tetrahydrofolate + N-Formylmethionyl-tRNA (R03940, EC 2.1.2.9). Catalysed by methionyl-tRNA formyltransferase: fmt (AABC73_00070).
  L-Phenylalanine => L-Phenylalanyl-tRNA(Phe). ATP + L-Phenylalanine + tRNA(Phe) <=> AMP + Diphosphate + L-Phenylalanyl-tRNA(Phe) (R03660, EC 6.1.1.20). Catalysed by phenylalanyl-tRNA synthetase beta chain: pheT (AABC73_18060).
  L-Serine => L-Seryl-tRNA(Ser). ATP + L-Serine + tRNA(Ser) <=> AMP + Diphosphate + L-Seryl-tRNA(Ser) (R03662, EC 6.1.1.11). Catalysed by seryl-tRNA synthetase: serS (AABC73_10170).
  L-Glutamate => L-Glutamyl-tRNA(Glu). tRNA(Glu) + L-Glutamate + ATP <=> L-Glutamyl-tRNA(Glu) + Diphosphate + AMP (R05578, EC 6.1.1.17). Catalysed by glutamyl-tRNA synthetase: gltX (AABC73_19075).
  L-Serine => L-Seryl-tRNA(Sec). ATP + L-Serine + tRNA(Sec) <=> AMP + Diphosphate + L-Seryl-tRNA(Sec) (R08218, EC 6.1.1.11). Catalysed by seryl-tRNA synthetase: serS.

Name of this pathway: Aminoacyl-tRNA biosynthesis - Pseudomonas viridinivis
KEGG pathway pvii00970
Class: Genetic Information Processing > Translation
